IGKV1-33: predicted functional interactions
Reactome functional interaction network. Organism: Homo sapiens.

IGKV1-33 has a predicted functional interaction (classifier score) with FCRL5 (0.96), IGHJ1 (0.91), IGHV1-18 (0.99), IGHV1-24 (0.99), IGHV1-3 (0.95), IGHV1-45 (0.98), IGHV1-58 (0.98), IGHV1-69D (0.97), IGHV2-26 (0.98), IGHV3-15 (0.99), IGHV3-20 (0.99), IGHV3-21 (0.99), IGHV3-43 (0.99), IGHV3-49 (0.99), IGHV3-64 (0.97), IGHV3-66 (0.99), IGHV3-72 (0.98), IGHV3-73 (0.98), IGHV3-74 (0.98), IGHV4-28 (0.99), IGHV4-31 (0.98), IGHV4-4 (0.96), IGHV4-61 (0.98), IGHV5-51 (0.99), IGHV6-1 (0.99), IGKV1-13 (0.92), IGKV1-27 (0.99), IGKV1-6 (0.99), IGKV1-8 (0.99), IGKV1-9 (0.99), IGKV1D-13 (0.92), IGKV1D-17 (0.91), IGKV1D-33 (0.99), IGKV1D-39 (0.99), IGKV1D-43 (0.94), IGKV1D-8 (0.99), IGKV2-24 (0.98), IGKV2-28 (0.99), IGKV2D-29 (0.98), IGKV3D-11 (0.99), IGKV3D-15 (0.99), IGKV3D-7 (0.89), IGKV6-21 (0.99), IGKV6D-21 (0.90), IGLV3-10 (0.98), IGLV3-9 (0.98), IGLV9-49 (0.95), LAX1 (0.90).